# Solute transport > carrier-mediated transport > TOC superfamily > transport protein (NiCoT)

Organism: Amborella trichopoda
Source: MapMan bin assignment (PLAZA 5.0)

Genes assigned to this bin (1):
- ATR0165G026

Identifier: 24.2.6.3
Parent bin: Solute transport > carrier-mediated transport > TOC superfamily
